Fatty Acid Degradation in Sphingomonas indica Dd16
Subsystem of EMBL GEMs Sphingomonas indica Dd16, a genome-scale metabolic model of Sphingomonas indica Dd16. It holds 3 reactions and 4 genes.
The model file names no subsystems; reactions are grouped by the subsystem or pathway that their identifiers have in BiGG, VMH, KEGG or MetaCyc, so a group may be only a fragment of its pathway.

1. Acyl-CoA dehydrogenase (butanoyl-CoA) (ACOAD1), EC 1.3.99.2
   Crotonoyl-CoA + H+ + NADH => Butanoyl-CoA + NAD+  (cytosol)
   Genes: WP_085218433.1 or WP_085219249.1

2. Acyl-CoA dehydrogenase (hexanoyl-CoA) (ACOAD2), EC 1.3.1.44
   H+ + Trans-Hex-2-enoyl-CoA + NADH => Hexanoyl-CoA (n-C6:0CoA) + NAD+  (cytosol)
   Genes: WP_085218433.1 or WP_085219249.1

3. Fatty acid  CoA ligase  tetradecanoate (FACOAL140)
   ATP + CoA + Tetradecanoate (n-C14:0) => AMP + Diphosphate + Tetradecanoyl-CoA (n-C14:0CoA)  (cytosol)
   Genes: WP_085218847.1 or WP_085219440.1

Genes: WP_085218433.1, WP_085219249.1, WP_085218847.1, WP_085219440.1